Organism: Gomphillus americanus. Proteins placed by automatic annotation (unreviewed entries).

Sub-pathway: 5-aminolevulinate from glycine
Step 1 of 1: 5-aminolevulinate synthase (EC 2.3.1.37). Genes: ALV1 (GOMPHAMPRED_006420, A0A8H3FT97)
  succinyl-CoA + glycine + H(+) = 5-aminolevulinate + CO2 + CoA [RHEA:12921]

Sub-pathway: coproporphyrinogen-III from 5-aminolevulinate
Step 1 of 4: porphobilinogen synthase (EC 4.2.1.24). Genes: HEM2 (GOMPHAMPRED_006273, A0A8H3ENA7)
  2 5-aminolevulinate = porphobilinogen + 2 H2O + H(+) [RHEA:24064]
Step 4 of 4: uroporphyrinogen decarboxylase (EC 4.1.1.37). Genes: HEM12 (GOMPHAMPRED_006757, A0A8H3I6Q2)
  uroporphyrinogen III + 4 H(+) = coproporphyrinogen III + 4 CO2 [RHEA:19865]
  uroporphyrinogen I + 4 H(+) = coproporphyrinogen I + 4 CO2 [RHEA:31239]

Sub-pathway: protoporphyrin-IX from protoporphyrinogen-IX
Step 1 of 1: protoporphyrinogen oxidase (EC 1.3.3.4). Genes: GOMPHAMPRED_006261 (A0A8H3ETM0)
  protoporphyrinogen IX + 3 O2 = protoporphyrin IX + 3 H2O2 [RHEA:25576]

Not placed at a step:
Other members. Genes: GOMPHAMPRED_004450 (A0A8H3FKF5), GOMPHAMPRED_004022 (A0A8H3FQD8), GOMPHAMPRED_008341 (A0A8H3I4U5)

Pathway: protoporphyrin-IX biosynthesis (porphyrin-containing compound metabolism) in Gomphillus americanus.
